MapMan bin: Cell cycle organisation > mitosis and meiosis > sister chromatid separation > spindle assembly checkpoint machinery > checkpoint protein (TANMEI)
Species: Triticum turgidum
Database: MapMan bin assignment (PLAZA 5.0)
Identifier: 13.3.4.5.7
Parent bin: Cell cycle organisation > mitosis and meiosis > sister chromatid separation > spindle assembly checkpoint machinery

Genes assigned to this bin (3):
- TRITD4Av1G244650
- TRITD3Av1G212080
- TRITD3Bv1G194490
